Gluconeogenesis in Flagellimonas flava

Class: Carbohydrate biosynthesis. Proteins placed by automatic annotation (unreviewed entries).

Member: glucose-6-phosphate isomerase (EC 5.3.1.9). Genes: pgi (SAMN04488116_1654, A0A1M5KLI3)
  alpha-D-glucose 6-phosphate = beta-D-fructose 6-phosphate [RHEA:11816]
Member: triose-phosphate isomerase (EC 5.3.1.1). Genes: tpiA (SAMN04488116_0020, A0A1M5HJU7)
  D-glyceraldehyde 3-phosphate = dihydroxyacetone phosphate [RHEA:18585]
Member: phosphoenolpyruvate carboxykinase (ATP) (EC 4.1.1.49). Genes: pckA (SAMN04488116_1518, A0A1M5KD92), pckA (SAMN04488116_2068, A0A1M5LSZ0)
  oxaloacetate + ATP = phosphoenolpyruvate + ADP + CO2 [RHEA:18617]
